One subsystem of Path2Models BMID000000140760, a genome-scale metabolic model of Methanosaeta thermophila (strain DSM 6194 / PT): 2 reactions and 5 genes.
The model assigns no subsystems; reactions are grouped by the KEGG pathway of their KEGG reaction, so a group may be only a fragment of its pathway. Arrows are two-way because the pipeline did not curate directions.

reaction | equation | compartment | EC | gene rule | PMID
L-tyrosine:2-oxoglutarate aminotransferase | 2-oxoglutarate + L-tyrosine zwitterion <-> 3-(4-hydroxyphenyl)pyruvate + L-glutamate | intracellular | 2.6.1.1, 2.6.1.5, 2.6.1.57, 2.6.1.9 | MTHE_RS02775 or MTHE_RS06820 or hisC | -
Prephenate:NAD+ oxidoreductase(decarboxylating) | prephenate + NAD(+) <-> NADH(2-) + CO(2) + 3-(4-hydroxyphenyl)pyruvate | intracellular | 1.3.1.12, 1.3.1.43, 1.3.1.52 | MTHE_RS07865 or MetaCyc_GHKI_1551_MONOMER | -

Genes: MTHE_RS02775, MTHE_RS06820, hisC, MTHE_RS07865, MetaCyc_GHKI_1551_MONOMER

Subsystem: Novobiocin biosynthesis